Organism: Allium sativum
Source: MapMan bin assignment (PLAZA 5.0)

Genes assigned to this bin (6):
Asa0G00084, Asa0G01644, Asa1G03654, Asa2G02768, Asa6G04106, Asa7G03839

MapMan bin: Protein biosynthesis > organelle machinery > plastidial ribosome > small ribosomal subunit proteome > component psRPS3
Identifier: 17.7.2.2.3
Parent bin: Protein biosynthesis > organelle machinery > plastidial ribosome > small ribosomal subunit proteome
